Organism: Brugia timori. Proteins placed by automatic annotation (unreviewed entries).

Member: 2-methoxy-6-polyprenyl-1,4-benzoquinol methylase (EC 2.1.1.201). Genes: BTMF_LOCUS8449 (A0A0R3QRR3)
  a 2-methoxy-6-(all-trans-polyprenyl)benzene-1,4-diol + S-adenosyl-L-methionine = a 5-methoxy-2-methyl-3-(all-trans-polyprenyl)benzene-1,4-diol + S-adenosyl-L-homocysteine + H(+) [RHEA:28286]

Pathway: ubiquinone biosynthesis (cofactor biosynthesis) in Brugia timori.
